Organism: Hazenella coriacea. Proteins placed by automatic annotation (unreviewed entries).

Sub-pathway: chorismate from D-erythrose 4-phosphate and phosphoenolpyruvate
Step 2 of 7: 3-dehydroquinate synthase (EC 4.2.3.4). Genes: aroB (EDD58_10737, A0A4R3L1F1)
  7-phospho-2-dehydro-3-deoxy-D-arabino-heptonate = 3-dehydroquinate + phosphate [RHEA:21968]
Step 3 of 7: 3-dehydroquinate dehydratase (EC 4.2.1.10). Genes: aroQ (EDD58_10136, A0A4R3LB48)
  3-dehydroquinate = 3-dehydroshikimate + H2O [RHEA:21096]
Step 4 of 7: shikimate dehydrogenase (NADP(+)) (EC 1.1.1.25); quinate/shikimate dehydrogenase [NAD(P)(+)] (EC 1.1.1.282); quinate/shikimate dehydrogenase (NAD(+)) (EC 1.1.1.24). Genes: aroE (EDD58_103223, A0A4R3L4U7)
  shikimate + NADP(+) = 3-dehydroshikimate + NADPH + H(+) [RHEA:17737]
  L-quinate + NAD(+) = 3-dehydroquinate + NADH + H(+) [RHEA:22364]
  shikimate + NAD(+) = 3-dehydroshikimate + NADH + H(+) [RHEA:17741]
Step 5 of 7: shikimate kinase (EC 2.7.1.71). Genes: aroK (EDD58_103118, A0A4R3L5M7)
  shikimate + ATP = 3-phosphoshikimate + ADP + H(+) [RHEA:13121]
Step 6 of 7: 3-phosphoshikimate 1-carboxyvinyltransferase (EC 2.5.1.19). Genes: aroA (EDD58_10727, A0A4R3L1E2)
  3-phosphoshikimate + phosphoenolpyruvate = 5-O-(1-carboxyvinyl)-3-phosphoshikimate + phosphate [RHEA:21256]
Step 7 of 7: chorismate synthase (EC 4.2.3.5). Genes: aroC (EDD58_10738, A0A4R3L2H1)
  5-O-(1-carboxyvinyl)-3-phosphoshikimate = chorismate + phosphate [RHEA:21020]

Pathway: chorismate biosynthesis (metabolic intermediate biosynthesis) in Hazenella coriacea.
